One subsystem of AGORA2 Lachnoanaerobaculum orale DSM 24553, a genome-scale metabolic model of Lachnoanaerobaculum orale DSM 24553, version 2.01: 5 reactions and 11 genes.
Reactions are grouped by the subsystem they have in other AGORA2 strains.

1. glutamate racemase, EC 5.1.1.3
   D-Glutamate <-> L-glutamate  (cytoplasm)
   Genes: Lachnoanaerobaculum_orale_DSM_24553__.RAST.CDS.139

2. Glutamine Synthetase, EC 6.3.1.2
   ATP + L-glutamate + Ammonium -> ADP + L-glutamine + proton + hydrogenphosphate  (cytoplasm)
   Genes: Lachnoanaerobaculum_orale_DSM_24553__.RAST.CDS.938 or Lachnoanaerobaculum_orale_DSM_24553__.RAST.CDS.847 or Lachnoanaerobaculum_orale_DSM_24553__.RAST.CDS.2047

3. glutaminase, EC 1.4.1.13, 1.4.7.1, 3.5.1.2, 3.5.1.38, 4.3.3.6, 6.3.4.2, 6.3.5.2, 6.3.5.4, 6.3.5.5
   L-glutamine + Water -> L-glutamate + Ammonium  (cytoplasm)
   Genes: Lachnoanaerobaculum_orale_DSM_24553__.RAST.CDS.697

4. glutamate dehydrogenase (NADP), EC 1.4.1.4
   L-glutamate + Water + Nicotinamide adenine dinucleotide phosphate <-> 2-Oxoglutarate + proton + Nicotinamide adenine dinucleotide phosphate - reduced + Ammonium  (cytoplasm)
   Genes: Lachnoanaerobaculum_orale_DSM_24553__.RAST.CDS.1863

5. L-Glutamate:NADP+ oxidoreductase (transaminating), EC 1.4.1.13
   2 L-glutamate + Nicotinamide adenine dinucleotide phosphate <-> 2-Oxoglutarate + L-glutamine + proton + Nicotinamide adenine dinucleotide phosphate - reduced  (cytoplasm)
   Genes: (Lachnoanaerobaculum_orale_DSM_24553__.RAST.CDS.1481 or Lachnoanaerobaculum_orale_DSM_24553__.RAST.CDS.940 or Lachnoanaerobaculum_orale_DSM_24553__.RAST.CDS.490) and (Lachnoanaerobaculum_orale_DSM_24553__.RAST.CDS.884 or Lachnoanaerobaculum_orale_DSM_24553__.RAST.CDS.939)

Subsystem: Glutamate metabolism